CTP biosynthesis via de novo pathway in Rubellimicrobium roseum

Class: Pyrimidine metabolism. Proteins placed by automatic annotation (unreviewed entries).

Sub-pathway: UDP from UMP (UMPK route)
Step 1 of 1: UMP kinase (EC 2.7.4.22). Genes: pyrH (FHG71_13900, A0A5C4NCE3)
  UMP + ATP = UDP + ADP [RHEA:24400]

Sub-pathway: CTP from UDP
Step 2 of 2: CTP synthase (glutamine hydrolyzing) (EC 6.3.4.2). Genes: pyrG (FHG71_19385, A0A5C4N4V6)
  UTP + L-glutamine + ATP + H2O = CTP + L-glutamate + ADP + phosphate + 2 H(+) [RHEA:26426]
  L-glutamine + H2O = L-glutamate + NH4(+) [RHEA:15889]
  UTP + NH4(+) + ATP = CTP + ADP + phosphate + 2 H(+) [RHEA:16597]
